# RNA biosynthesis > DNA-dependent RNA polymerase (Pol) complexes > Pol II catalytic subunits > subunit 2

Organism: Ostreococcus lucimarinus
Source: MapMan bin assignment (Mercator4 X4, Ensembl Plants 39)

Genes assigned to this bin (1):
- OSTLU_13673 (predicted protein)

Identifier: 15.1.2.2
Parent bin: RNA biosynthesis > DNA-dependent RNA polymerase (Pol) complexes > Pol II catalytic subunits
